Thiamine diphosphate biosynthesis in Ameyamaea chiangmaiensis

Class: Cofactor biosynthesis. Proteins placed by automatic annotation (unreviewed entries).

Sub-pathway: thiamine diphosphate from thiamine phosphate
Step 1 of 1: thiamine-phosphate kinase (EC 2.7.4.16). Genes: thiL (HUK82_00695, A0A850P5I7)
  thiamine phosphate + ATP = thiamine diphosphate + ADP [RHEA:15913]

Not placed at a step:
Member: phosphomethylpyrimidine synthase (EC 4.1.99.17). Genes: thiC (HUK82_14615, A0A850PJ01)
  5-amino-1-(5-phospho-beta-D-ribosyl)imidazole + S-adenosyl-L-methionine = 4-amino-2-methyl-5-(phosphooxymethyl)pyrimidine + CO + 5'-deoxyadenosine + formate + L-methionine + 3 H(+) [RHEA:24840]
Member: thiazole synthase (EC 2.8.1.10). Genes: thiG (HUK82_05620, A0A850PDM6)
  [ThiS sulfur-carrier protein]-C-terminal-Gly-aminoethanethioate + 2-iminoacetate + 1-deoxy-D-xylulose 5-phosphate = [ThiS sulfur-carrier protein]-C-terminal Gly-Gly + 2-[(2R,5Z)-2-carboxy-4-methylthiazol-5(2H)-ylidene]ethyl phosphate + 2 H2O + H(+) [RHEA:26297]
Other members. Genes: thiD (HUK82_13055, A0A850PBM2), thiO (HUK82_05610, A0A850PBY8)
